Pathway: Peptidoglycan biosynthesis - Corynebacterium phocae
KEGG pathway cpho00550
Organism: Corynebacterium phocae (Prokaryotes > Bacteria > Actinomycetota > Corynebacterium)
Projected from a reference pathway through KEGG orthologs, so not all of it need apply to this organism.
Class: Metabolism > Glycan biosynthesis and metabolism

[Reactions]
- UDP-N-acetyl-alpha-D-glucosamine => UDP-N-acetyl-3-(1-carboxyvinyl)-D-glucosamine. Phosphoenolpyruvate + UDP-N-acetyl-alpha-D-glucosamine <=> UDP-N-acetyl-3-(1-carboxyvinyl)-D-glucosamine + Orthophosphate (R00660, EC 2.5.1.7). Catalysed by UDP-N-acetylglucosamine 1-carboxyvinyltransferase: CPHO_02640.
- UDP-N-acetyl-3-(1-carboxyvinyl)-D-glucosamine => UDP-N-acetylmuramate. UDP-N-acetylmuramate + NAD+ <=> UDP-N-acetyl-3-(1-carboxyvinyl)-D-glucosamine + NADH + H+ (R03191, EC 1.3.1.98). Catalysed by UDP-N-acetylmuramate dehydrogenase: murB (CPHO_01385).
- UDP-N-acetylmuramate => UDP-N-acetylmuramoyl-L-alanine. ATP + UDP-N-acetylmuramate + L-Alanine <=> ADP + Orthophosphate + UDP-N-acetylmuramoyl-L-alanine (R03193, EC 6.3.2.8). Catalysed by UDP-N-acetylmuramate--alanine ligase: CPHO_04250.
- UDP-N-acetylmuramoyl-L-alanine => UDP-N-acetylmuramoyl-L-alanyl-D-glutamate. ATP + UDP-N-acetylmuramoyl-L-alanine + D-Glutamate <=> ADP + Orthophosphate + UDP-N-acetylmuramoyl-L-alanyl-D-glutamate (R02783, EC 6.3.2.9). Catalysed by UDP-N-acetylmuramoylalanine--D-glutamate ligase: murD (CPHO_04235).
- UDP-N-acetylmuramoyl-L-alanyl-gamma-D-glutamyl-L-lysine + D-Alanyl-D-alanine => UDPMurNAc(oyl-L-Ala-D-gamma-Glu-L-Lys-D-Ala-D-Ala). ATP + UDP-N-acetylmuramoyl-L-alanyl-gamma-D-glutamyl-L-lysine + D-Alanyl-D-alanine <=> ADP + Orthophosphate + UDPMurNAc(oyl-L-Ala-D-gamma-Glu-L-Lys-D-Ala-D-Ala) (R04573, EC 6.3.2.10). Catalysed by UDP-N-acetylmuramoyl-tripeptide--D-alanyl-D-alanine ligase: CPHO_04225.
- UDPMurNAc(oyl-L-Ala-D-gamma-Glu-L-Lys-D-Ala-D-Ala) + di-trans,poly-cis-Undecaprenyl phosphate => MurAc(oyl-L-Ala-D-gamma-Glu-L-Lys-D-Ala-D-Ala)-diphospho-undecaprenol. UDPMurNAc(oyl-L-Ala-D-gamma-Glu-L-Lys-D-Ala-D-Ala) + di-trans,poly-cis-Undecaprenyl phosphate <=> UMP + MurAc(oyl-L-Ala-D-gamma-Glu-L-Lys-D-Ala-D-Ala)-diphospho-undecaprenol (R05629, EC 2.7.8.13). Catalysed by phospho-N-acetylmuramoyl-pentapeptide-transferase: CPHO_04230.
- MurAc(oyl-L-Ala-D-gamma-Glu-L-Lys-D-Ala-D-Ala)-diphospho-undecaprenol => Undecaprenyl-diphospho-N-acetylmuramoyl-(N-acetylglucosamine)-L-alanyl-gamma-D-glutamyl-L-lysyl-D-alanyl-D-alanine. MurAc(oyl-L-Ala-D-gamma-Glu-L-Lys-D-Ala-D-Ala)-diphospho-undecaprenol + UDP-N-acetyl-alpha-D-glucosamine <=> Undecaprenyl-diphospho-N-acetylmuramoyl-(N-acetylglucosamine)-L-alanyl-gamma-D-glutamyl-L-lysyl-D-alanyl-D-alanine + UDP (R05662, EC 2.4.1.227). Catalysed by UDP-N-acetylglucosamine--N-acetylmuramyl-(pentapeptide) pyrophosphoryl-undecaprenol N-acetylglucosamine transferase: CPHO_04245.
- Undecaprenyl-diphospho-N-acetylmuramoyl-(N-acetylglucosamine)-L-alanyl-gamma-D-glutamyl-L-lysyl-D-alanyl-D-alanine => Undecaprenyl-diphospho-N-acetylmuramoyl-(N-acetylglucosamine)-L-alanyl-D-isoglutaminyl-L-lysyl-D-alanyl-D-alanine. ATP + Undecaprenyl-diphospho-N-acetylmuramoyl-(N-acetylglucosamine)-L-alanyl-gamma-D-glutamyl-L-lysyl-D-alanyl-D-alanine + Ammonia <=> ADP + Orthophosphate + Undecaprenyl-diphospho-N-acetylmuramoyl-(N-acetylglucosamine)-L-alanyl-D-isoglutaminyl-L-lysyl-D-alanyl-D-alanine (R05030, EC 6.3.5.13). Catalysed by lipid II isoglutaminyl synthase (glutamine-hydrolysing): CPHO_00985; lipid II isoglutaminyl synthase (glutamine-hydrolysing): CPHO_00990.
- UDP-N-acetylmuramoyl-L-alanyl-D-glutamate => UDP-N-acetylmuramoyl-L-alanyl-gamma-D-glutamyl-meso-2,6-diaminopimelate. ATP + UDP-N-acetylmuramoyl-L-alanyl-D-glutamate + meso-2,6-Diaminoheptanedioate <=> ADP + Orthophosphate + UDP-N-acetylmuramoyl-L-alanyl-gamma-D-glutamyl-meso-2,6-diaminopimelate (R02788, EC 6.3.2.13). Catalysed by UDP-N-acetylmuramoyl-L-alanyl-D-glutamate--2,6-diaminopimelate ligase: CPHO_04220.
- UDP-N-acetylmuramoyl-L-alanyl-gamma-D-glutamyl-meso-2,6-diaminopimelate + D-Alanyl-D-alanine => UDP-N-acetylmuramoyl-L-alanyl-D-glutamyl-6-carboxy-L-lysyl-D-alanyl-D-alanine. ATP + UDP-N-acetylmuramoyl-L-alanyl-gamma-D-glutamyl-meso-2,6-diaminopimelate + D-Alanyl-D-alanine <=> ADP + Orthophosphate + UDP-N-acetylmuramoyl-L-alanyl-D-glutamyl-6-carboxy-L-lysyl-D-alanyl-D-alanine (R04617, EC 6.3.2.10). Catalysed by UDP-N-acetylmuramoyl-tripeptide--D-alanyl-D-alanine ligase: CPHO_04225.
- UDP-N-acetylmuramoyl-L-alanyl-D-glutamyl-6-carboxy-L-lysyl-D-alanyl-D-alanine + di-trans,poly-cis-Undecaprenyl phosphate => Undecaprenyl-diphospho-N-acetylmuramoyl-L-alanyl-D-glutamyl-meso-2,6-diaminopimeloyl-D-alanyl-D-alanine. UDP-N-acetylmuramoyl-L-alanyl-D-glutamyl-6-carboxy-L-lysyl-D-alanyl-D-alanine + di-trans,poly-cis-Undecaprenyl phosphate <=> UMP + Undecaprenyl-diphospho-N-acetylmuramoyl-L-alanyl-D-glutamyl-meso-2,6-diaminopimeloyl-D-alanyl-D-alanine (R05630, EC 2.7.8.13). Catalysed by phospho-N-acetylmuramoyl-pentapeptide-transferase: CPHO_04230.
- Undecaprenyl-diphospho-N-acetylmuramoyl-L-alanyl-D-glutamyl-meso-2,6-diaminopimeloyl-D-alanyl-D-alanine => Undecaprenyl-diphospho-N-acetylmuramoyl-(N-acetylglucosamine)-L-alanyl-D-glutamyl-meso-2,6-diaminopimeloyl-D-alanyl-D-alanine. Undecaprenyl-diphospho-N-acetylmuramoyl-L-alanyl-D-glutamyl-meso-2,6-diaminopimeloyl-D-alanyl-D-alanine + UDP-N-acetyl-alpha-D-glucosamine <=> Undecaprenyl-diphospho-N-acetylmuramoyl-(N-acetylglucosamine)-L-alanyl-D-glutamyl-meso-2,6-diaminopimeloyl-D-alanyl-D-alanine + UDP (R05032, EC 2.4.1.227). Catalysed by UDP-N-acetylglucosamine--N-acetylmuramyl-(pentapeptide) pyrophosphoryl-undecaprenol N-acetylglucosamine transferase: CPHO_04245.
- UDP-N-acetyl-3-(1-carboxyvinyl)-D-glucosamine => UDP-N-acetylmuramate. UDP-N-acetylmuramate + NADP+ <=> UDP-N-acetyl-3-(1-carboxyvinyl)-D-glucosamine + NADPH + H+ (R03192, EC 1.3.1.98). Catalysed by UDP-N-acetylmuramate dehydrogenase: murB.
- D-Alanine <=> D-Alanyl-D-alanine. ATP + 2 D-Alanine <=> ADP + Orthophosphate + D-Alanyl-D-alanine (R01150, EC 6.3.2.4). Catalysed by D-alanine-D-alanine ligase: CPHO_06640.
- trans,trans-Farnesyl diphosphate => di-trans,poly-cis-Undecaprenyl diphosphate. trans,trans-Farnesyl diphosphate + 8 Isopentenyl diphosphate <=> di-trans,poly-cis-Undecaprenyl diphosphate + 8 Diphosphate (R06447, EC 2.5.1.31). Catalysed by undecaprenyl diphosphate synthase: CPHO_03535.
- di-trans,poly-cis-Undecaprenyl diphosphate => di-trans,poly-cis-Undecaprenyl phosphate. di-trans,poly-cis-Undecaprenyl diphosphate + H2O <=> di-trans,poly-cis-Undecaprenyl phosphate + Orthophosphate (R05627, EC 3.6.1.27). Catalysed by undecaprenyl-diphosphatase: CPHO_06020.

[Other genes on the map]
- CPHO_04215: cell division protein FtsI [K03587; EC 3.4.16.4]
- CPHO_00145: penicillin-binding protein [K05364]
- CPHO_09860: D-alanyl-D-alanine carboxypeptidase [K07258; EC 3.4.16.4]
- CPHO_10735: D-alanyl-D-alanine carboxypeptidase [K07259; EC 3.4.16.4, 3.4.21.-]
